TCA cycle in Actinotignum schaalii CCUG 27420

Genome GCF_000724605.1 (Actinomycetota); 3 of 16 orthologous groups present.

- LeuB, Isocitrate dehydrogenase (COG0473; EC 1.1.1.42): FB03_RS08840 (WP_026429563.1, 356 aa)
- FumC, Fumarase hydratase, class II (COG0114; EC 4.2.1.2): FB03_RS08620 (WP_026429193.1, 470 aa)
- Mdh, Malate dehydrogenase (COG0039; EC 1.1.1.37): FB03_RS07230 (WP_026428978.1, 323 aa)
Not found in this genome: GltA (COG0372), AcnA (COG1048), AcnB (COG1049), Icd (COG0538), IcdM (COG2838), SucA (COG0567), SucD (COG0074), SucC (COG0045), SdhA (COG1053), SdhB/FrdB (COG0479), TtdA (COG1951), FumA (COG1838), AllD (COG2055)
